Organism: Alkalibacterium thalassium. Proteins placed by automatic annotation (unreviewed entries).

Sub-pathway: phosphatidylglycerol from CDP-diacylglycerol
Step 1 of 2: CDP-diacylglycerol--glycerol-3-phosphate 1-phosphatidyltransferase (EC 2.7.8.5). Genes: SAMN04488098_102720 (A0A1G9BHN1)
  a CDP-1,2-diacyl-sn-glycerol + sn-glycerol 3-phosphate = a 1,2-diacyl-sn-glycero-3-phospho-(1'-sn-glycero-3'-phosphate) + CMP + H(+) [RHEA:12593]

Not placed at a step:
Other members. Genes: SAMN04488098_10432 (A0A1G9DBC5)

Pathway: phosphatidylglycerol biosynthesis (phospholipid metabolism) in Alkalibacterium thalassium.
